Exchange and demand reactions in Alteromonas confluentis KCTC 42603
Subsystem of EMBL GEMs Alteromonas confluentis KCTC 42603, a genome-scale metabolic model of Alteromonas confluentis KCTC 42603. It holds 165 reactions.

Boundary reactions, extracellular space, both ways: D-Glucose; H2O; H+; Bicarbonate; 2-Phosphoglycolate; 3,4-Dihydroxybenzoate; 3,4-Dihydroxy-trans-cinnamate; L-Leucine; 3 Hydroxyphenylacetic acid; 3-Oxoadipate; 4-Hydroxybenzaldehyde; L-Alanine; Chloride; L-Arabinose; Acetoacetate; Acetaldehyde; Acetate; Choline; Phosphate; Adenosine; Ammonium; Adenine; L-Malate; L-Asparagine; D-Alanine; L-Glutamine; Glycine; Maltose; Amylose (n=300 repeat units, alpha-1,4-glc); D Arabinose; Fe3+; L-Lysine; Arsenite; Arsenate; Potassium; L-Proline; Cellobiose; Methanol; Butyrate (n-C4:0); Benzyl alcohol; Benzoate; Calcium; 1,5-Diaminopentane; Choline sulfate; Citrate; Magnesium; Mn2+; Co2+; Zinc; Succinate; Formate; Cold adapted KDO(2)-lipid (A); Oxalate; CO2; Core oligosaccharide lipid A; Cu2+; Cu+; Cyanate; O2; L-Glutamate; Cytidine; Deoxyadenosine; Decanoate (n-C10:0); Deoxycytidine; Dodecanoate (n-C12:0); D-Lactate; D-Serine; Deoxyuridine; 1-deoxy-D-xylulose; Phosphoethanolamine KDO(2)-lipid (A); D-Galacturonate; Hexadecanoate (n-C16:0); Hexadecenoate (n-C16:1); Octadecanoate (n-C18:0); Octadecenoate (n-C18:1); Tetradecanoate (n-C14:0); Ethanolamine; Ethanol; H2; Fe2+; Enterochelin; Fe-enterobactin; Ferulate; D-Fructose; L-Fucose; Sn-Glycero-3-phosphocholine; Sn-Glycero-3-phosphoethanolamine; Sn-Glycero-3-phospho-1-inositol; D-Galactose; D Galactarate; D-Galactarate; Reduced glutathione; D-Gluconate; D-Glucarate; D-Glucuronate; Beta-1,3/1,4-glucan (Barley, n=6, Glc beta1->3,4 Glc); Beta-1,3/1,4-glucan (Barley, n=4, Glc beta1->3,4 Glc); Glycine betaine; (R)-Glycerate; Glycolate; Glycogen (n=1500 repeat units) (glc alpha 1,4/6 glc); Glycerol; Oxidized glutathione; Hydrogen peroxide; Guanine; Hydrogen sulfide; 4-Hydroxyphenylacetate; Hypoxanthine; Taurine; Isobutyrate; Isocitrate; L-Isoleucine; Myo-Inositol; KDO(2)-lipid IV(A); Alpha L Arabinan; Lactose; L-alanine-D-glutamate; KDO(2)-lipid (A); L-Lactate; Laminaribiose; Laminarin (n=30 repeat units, beta -1,3 glc); D-Malate; Maltoheptaose; Molybdate; Undecaprenyl diphosphate; NMN; Nitrite; N Ribosylnicotinamide C11H15N2O5; Nitrate; Uridine; Octanoate (n-C8:0); Propionate (n-C3:0); Phenylpropanoate; L-Prolinylglycine; Pyruvate; Sulfate; L-Valine; Spermidine; Salmochelin-S4-Fe-III; Salmochelin-S4; Sulfite; Sulfur; Thymidine; Trimethylamine; Trimethylamine N-oxide; Toluene; Trehalose; Thiosulfate; Tetradecenoate (n-C14:1); Undecaprenyl phosphate.
Boundary reactions, extracellular space, both ways: Vanillin; Vanillate; Xanthine; Xylan (4 backbone units, 1 glcur side chain); Xylotriose; D-Xylose; Xylobiose.
Boundary reactions, cytosol, leaves the system: 2-Octaprenyl-6-hydroxyphenol; P-Cresol; 4-Hydroxy-benzyl alcohol; 5'-deoxyribose; Bis-molybdopterin guanine dinucleotide; Heme O; Lipoate (protein bound); Siroheme.